Organism: Fusarium phyllophilum. Proteins placed by automatic annotation (unreviewed entries).

Sub-pathway: XMP from IMP
Step 1 of 1: IMP dehydrogenase (EC 1.1.1.205). Genes: FPHYL_1573 (A0A8H5KCI0)
  IMP + NAD(+) + H2O = XMP + NADH + H(+) [RHEA:11708]

Pathway: XMP biosynthesis via de novo pathway (purine metabolism) in Fusarium phyllophilum.
